One subsystem of Gut microbiome atlas model msp_0622, a genome-scale metabolic model of unclassified Christensenellaceae-Catabacteriaceae (metagenomic species pangenome msp_0622): 6 reactions.
The model file names no subsystems; reactions are grouped by the subsystem or pathway that their identifiers have in BiGG, VMH, KEGG or MetaCyc, so a group may be only a fragment of its pathway.

- Coenzyme F420 + H2 => Reduced coenzyme F420 in the cytosol. Hydrogen:(acceptor) oxidoreductase (EC 1.12.98.1), no gene assigned.
- H2O + Formylmethanofuran <=> Formate + Methanofuran in the cytosol. rxn07849 (EC 1.2.99.5), no gene assigned.
- NADP + Formate => NADPH + CO2 in the cytosol. Formate:NADP+ oxidoreductase (EC 1.2.1.43), no gene assigned.
- ATP + D-fructose-6-phosphate => ADP + D-fructose-1,6-bisphosphate in the cytosol. ATP:D-fructose-6-phosphate 1-phosphotransferase (EC 2.7.1.11), no gene assigned.
- H2O + D-fructose-1,6-bisphosphate => Phosphate + H+ + D-fructose-6-phosphate in the cytosol. D-Fructose-1,6-bisphosphate 1-phosphohydrolase (EC 3.1.3.11), no gene assigned.
- D-fructose-1,6-bisphosphate <=> Glycerone-phosphate + Glyceraldehyde3-phosphate in the cytosol. D-Fructose-1,6-bisphosphate D-glyceraldehyde-3-phosphate-lyase (EC 4.1.2.13), no gene assigned.

Subsystem: Methane metabolism